Pyridoxal 5'-phosphate biosynthesis in Edaphobacillus lindanitolerans

Class: Cofactor biosynthesis. Proteins placed by automatic annotation (unreviewed entries).

Member: pyridoxal 5'-phosphate synthase (glutamine hydrolyzing) (EC 4.3.3.6). Genes: pdxS (SAMN05428946_3060, A0A1U7PU62)
  aldehydo-D-ribose 5-phosphate + D-glyceraldehyde 3-phosphate + L-glutamine = pyridoxal 5'-phosphate + L-glutamate + phosphate + 3 H2O + H(+) [RHEA:31507]
